Pathway: Glycerolipid metabolism - Haemophilus sp. oral taxon 036
KEGG pathway hay00561
Organism: Haemophilus sp. oral taxon 036 (Prokaryotes > Bacteria > other Gammaproteobacteria > Haemophilus)
The steps and any description are KEGG's general ones. This genome's genes are matched to them by orthology.
Class: Metabolism > Lipid metabolism

[Reactions]
* sn-Glycerol 3-phosphate => 1-Acyl-sn-glycerol 3-phosphate. sn-Glycerol 3-phosphate + Acyl-CoA <=> 1-Acyl-sn-glycerol 3-phosphate + CoA (R00851, EC 2.3.1.15). Catalysed by glycerol-3-phosphate O-acyltransferase: C3V42_04155.
* 1-Acyl-sn-glycerol 3-phosphate => Phosphatidate. Phosphatidate + CoA <=> 1-Acyl-sn-glycerol 3-phosphate + Acyl-CoA (R02241, EC 2.3.1.51). Catalysed by 1-acyl-sn-glycerol-3-phosphate acyltransferase: C3V42_05175.
* Glycerol => sn-Glycerol 3-phosphate. ATP + Glycerol <=> ADP + sn-Glycerol 3-phosphate (R00847, EC 2.7.1.30). Catalysed by glycerol kinase: glpK (C3V42_04540).
* Acyl phosphate + sn-Glycerol 3-phosphate => 1-Acyl-sn-glycerol 3-phosphate. Acyl phosphate + sn-Glycerol 3-phosphate <=> 1-Acyl-sn-glycerol 3-phosphate + Orthophosphate (R12241, EC 2.3.1.275). Catalysed by acyl phosphate:glycerol-3-phosphate acyltransferase: C3V42_03010.
* 1,2-Diacyl-sn-glycerol => Phosphatidate. ATP + 1,2-Diacyl-sn-glycerol <=> ADP + Phosphatidate (R02240, EC 2.7.1.107). Catalysed by diacylglycerol kinase (ATP): C3V42_01990.
